ecModel_batch (Yeast-Species-GEMs, ec_Kluyveromyces_lactis_GEM): Reactions with no subsystem (part 12 of 17)
Organism: Kluyveromyces lactis
3409 reactions and 647 genes.

- mannosylinositol phosphorylceramide C (C26) [Golgi] + 1-phosphatidyl-1D-myo-inositol (1-16:1, 2-18:1) [Golgi membrane] -> inositol phosphomannosylinositol phosphoceramide C (C26) [Golgi] + diglyceride (1-16:1, 2-18:1) [Golgi membrane]. inositolphosphotransferase (PI (1-16:1, 2-18:1) MIPC-C (C26)) (EC 2.-.-.-), encoded by IPT1.
- mannosylinositol phosphorylceramide C (C26) [Golgi] + 1-phosphatidyl-1D-myo-inositol (1-18:1, 2-18:1) [Golgi membrane] -> inositol phosphomannosylinositol phosphoceramide C (C26) [Golgi] + diglyceride (1-18:1, 2-18:1) [Golgi membrane]. inositolphosphotransferase (PI (1-18:1, 2-18:1) MIPC-C (C26)) (EC 2.-.-.-), encoded by IPT1.
- mannosylinositol phosphorylceramide D (C24) [Golgi] + 1-phosphatidyl-1D-myo-inositol (1-16:0, 2-16:1) [Golgi membrane] -> inositol phosphomannosylinositol phosphoceramide D (C24) [Golgi] + diglyceride (1-16:0, 2-16:1) [Golgi membrane]. inositolphosphotransferase (PI (1-16:0, 2-16:1) MIPC-D (C24)) (EC 2.-.-.-), encoded by IPT1.
- mannosylinositol phosphorylceramide D (C24) [Golgi] + 1-phosphatidyl-1D-myo-inositol (1-16:1, 2-16:1) [Golgi membrane] -> inositol phosphomannosylinositol phosphoceramide D (C24) [Golgi] + diglyceride (1-16:1, 2-16:1) [Golgi membrane]. inositolphosphotransferase (PI (1-16:1, 2-16:1) MIPC-D (C24)) (EC 2.-.-.-), encoded by IPT1.
- mannosylinositol phosphorylceramide D (C24) [Golgi] + 1-phosphatidyl-1D-myo-inositol (1-18:1, 2-16:1) [Golgi membrane] -> inositol phosphomannosylinositol phosphoceramide D (C24) [Golgi] + diglyceride (1-18:1, 2-16:1) [Golgi membrane]. inositolphosphotransferase (PI (1-18:1, 2-16:1) MIPC-D (C24)) (EC 2.-.-.-), encoded by IPT1.
- mannosylinositol phosphorylceramide D (C24) [Golgi] + 1-phosphatidyl-1D-myo-inositol (1-16:0, 2-18:1) [Golgi membrane] -> inositol phosphomannosylinositol phosphoceramide D (C24) [Golgi] + diglyceride (1-16:0, 2-18:1) [Golgi membrane]. inositolphosphotransferase (PI (1-16:0, 2-18:1) MIPC-D (C24)) (EC 2.-.-.-), encoded by IPT1.
- mannosylinositol phosphorylceramide D (C24) [Golgi] + 1-phosphatidyl-1D-myo-inositol (1-16:1, 2-18:1) [Golgi membrane] -> inositol phosphomannosylinositol phosphoceramide D (C24) [Golgi] + diglyceride (1-16:1, 2-18:1) [Golgi membrane]. inositolphosphotransferase (PI (1-16:1, 2-18:1) MIPC-D (C24)) (EC 2.-.-.-), encoded by IPT1.
- mannosylinositol phosphorylceramide D (C24) [Golgi] + 1-phosphatidyl-1D-myo-inositol (1-18:1, 2-18:1) [Golgi membrane] -> inositol phosphomannosylinositol phosphoceramide D (C24) [Golgi] + diglyceride (1-18:1, 2-18:1) [Golgi membrane]. inositolphosphotransferase (PI (1-18:1, 2-18:1) MIPC-D (C24)) (EC 2.-.-.-), encoded by IPT1.
- mannosylinositol phosphorylceramide D (C26) [Golgi] + 1-phosphatidyl-1D-myo-inositol (1-16:0, 2-16:1) [Golgi membrane] -> inositol phosphomannosylinositol phosphoceramide D (C26) [Golgi] + diglyceride (1-16:0, 2-16:1) [Golgi membrane]. inositolphosphotransferase (PI (1-16:0, 2-16:1) MIPC-D (C26)) (EC 2.-.-.-), encoded by IPT1.
- mannosylinositol phosphorylceramide D (C26) [Golgi] + 1-phosphatidyl-1D-myo-inositol (1-16:1, 2-16:1) [Golgi membrane] -> inositol phosphomannosylinositol phosphoceramide D (C26) [Golgi] + diglyceride (1-16:1, 2-16:1) [Golgi membrane]. inositolphosphotransferase (PI (1-16:1, 2-16:1) MIPC-D (C26)) (EC 2.-.-.-), encoded by IPT1.
- mannosylinositol phosphorylceramide D (C26) [Golgi] + 1-phosphatidyl-1D-myo-inositol (1-18:1, 2-16:1) [Golgi membrane] -> inositol phosphomannosylinositol phosphoceramide D (C26) [Golgi] + diglyceride (1-18:1, 2-16:1) [Golgi membrane]. inositolphosphotransferase (PI (1-18:1, 2-16:1) MIPC-D (C26)) (EC 2.-.-.-), encoded by IPT1.
- mannosylinositol phosphorylceramide D (C26) [Golgi] + 1-phosphatidyl-1D-myo-inositol (1-16:0, 2-18:1) [Golgi membrane] -> inositol phosphomannosylinositol phosphoceramide D (C26) [Golgi] + diglyceride (1-16:0, 2-18:1) [Golgi membrane]. inositolphosphotransferase (PI (1-16:0, 2-18:1) MIPC-D (C26)) (EC 2.-.-.-), encoded by IPT1.
- mannosylinositol phosphorylceramide D (C26) [Golgi] + 1-phosphatidyl-1D-myo-inositol (1-16:1, 2-18:1) [Golgi membrane] -> inositol phosphomannosylinositol phosphoceramide D (C26) [Golgi] + diglyceride (1-16:1, 2-18:1) [Golgi membrane]. inositolphosphotransferase (PI (1-16:1, 2-18:1) MIPC-D (C26)) (EC 2.-.-.-), encoded by IPT1.
- mannosylinositol phosphorylceramide D (C26) [Golgi] + 1-phosphatidyl-1D-myo-inositol (1-18:1, 2-18:1) [Golgi membrane] -> inositol phosphomannosylinositol phosphoceramide D (C26) [Golgi] + diglyceride (1-18:1, 2-18:1) [Golgi membrane]. inositolphosphotransferase (PI (1-18:1, 2-18:1) MIPC-D (C26)) (EC 2.-.-.-), encoded by IPT1.
- ceramide-1 (C24) [Golgi] + 1-phosphatidyl-1D-myo-inositol (1-16:0, 2-16:1) [Golgi membrane] -> inositol-P-ceramide A (C24) [Golgi] + diglyceride (1-16:0, 2-16:1) [Golgi membrane]. IPC synthase (PI (1-16:0, 2-16:1) ceramide-1 (C24)) (EC 2.-.-.-), encoded by KEI1 and AUR1.
- ceramide-1 (C24) [Golgi] + 1-phosphatidyl-1D-myo-inositol (1-16:1, 2-16:1) [Golgi membrane] -> inositol-P-ceramide A (C24) [Golgi] + diglyceride (1-16:1, 2-16:1) [Golgi membrane]. IPC synthase (PI (1-16:1, 2-16:1) ceramide-1 (C24)) (EC 2.-.-.-), encoded by KEI1 and AUR1.
- ceramide-1 (C24) [Golgi] + 1-phosphatidyl-1D-myo-inositol (1-18:1, 2-16:1) [Golgi membrane] -> inositol-P-ceramide A (C24) [Golgi] + diglyceride (1-18:1, 2-16:1) [Golgi membrane]. IPC synthase (PI (1-18:1, 2-16:1) ceramide-1 (C24)) (EC 2.-.-.-), encoded by KEI1 and AUR1.
- ceramide-1 (C24) [Golgi] + 1-phosphatidyl-1D-myo-inositol (1-16:0, 2-18:1) [Golgi membrane] -> inositol-P-ceramide A (C24) [Golgi] + diglyceride (1-16:0, 2-18:1) [Golgi membrane]. IPC synthase (PI (1-16:0, 2-18:1) ceramide-1 (C24)) (EC 2.-.-.-), encoded by KEI1 and AUR1.
- ceramide-1 (C24) [Golgi] + 1-phosphatidyl-1D-myo-inositol (1-16:1, 2-18:1) [Golgi membrane] -> inositol-P-ceramide A (C24) [Golgi] + diglyceride (1-16:1, 2-18:1) [Golgi membrane]. IPC synthase (PI (1-16:1, 2-18:1) ceramide-1 (C24)) (EC 2.-.-.-), encoded by KEI1 and AUR1.
- ceramide-1 (C24) [Golgi] + 1-phosphatidyl-1D-myo-inositol (1-18:1, 2-18:1) [Golgi membrane] -> inositol-P-ceramide A (C24) [Golgi] + diglyceride (1-18:1, 2-18:1) [Golgi membrane]. IPC synthase (PI (1-18:1, 2-18:1) ceramide-1 (C24)) (EC 2.-.-.-), encoded by KEI1 and AUR1.
- ceramide-1 (C26) [Golgi] + 1-phosphatidyl-1D-myo-inositol (1-16:0, 2-16:1) [Golgi membrane] -> inositol-P-ceramide A (C26) [Golgi] + diglyceride (1-16:0, 2-16:1) [Golgi membrane]. IPC synthase (PI (1-16:0, 2-16:1) ceramide-1 (C26)) (EC 2.-.-.-), encoded by KEI1 and AUR1.
- ceramide-1 (C26) [Golgi] + 1-phosphatidyl-1D-myo-inositol (1-16:1, 2-16:1) [Golgi membrane] -> inositol-P-ceramide A (C26) [Golgi] + diglyceride (1-16:1, 2-16:1) [Golgi membrane]. IPC synthase (PI (1-16:1, 2-16:1) ceramide-1 (C26)) (EC 2.-.-.-), encoded by KEI1 and AUR1.
- ceramide-1 (C26) [Golgi] + 1-phosphatidyl-1D-myo-inositol (1-18:1, 2-16:1) [Golgi membrane] -> inositol-P-ceramide A (C26) [Golgi] + diglyceride (1-18:1, 2-16:1) [Golgi membrane]. IPC synthase (PI (1-18:1, 2-16:1) ceramide-1 (C26)) (EC 2.-.-.-), encoded by KEI1 and AUR1.
- ceramide-1 (C26) [Golgi] + 1-phosphatidyl-1D-myo-inositol (1-16:0, 2-18:1) [Golgi membrane] -> inositol-P-ceramide A (C26) [Golgi] + diglyceride (1-16:0, 2-18:1) [Golgi membrane]. IPC synthase (PI (1-16:0, 2-18:1) ceramide-1 (C26)) (EC 2.-.-.-), encoded by KEI1 and AUR1.
- ceramide-1 (C26) [Golgi] + 1-phosphatidyl-1D-myo-inositol (1-16:1, 2-18:1) [Golgi membrane] -> inositol-P-ceramide A (C26) [Golgi] + diglyceride (1-16:1, 2-18:1) [Golgi membrane]. IPC synthase (PI (1-16:1, 2-18:1) ceramide-1 (C26)) (EC 2.-.-.-), encoded by KEI1 and AUR1.
- ceramide-1 (C26) [Golgi] + 1-phosphatidyl-1D-myo-inositol (1-18:1, 2-18:1) [Golgi membrane] -> inositol-P-ceramide A (C26) [Golgi] + diglyceride (1-18:1, 2-18:1) [Golgi membrane]. IPC synthase (PI (1-18:1, 2-18:1) ceramide-1 (C26)) (EC 2.-.-.-), encoded by KEI1 and AUR1.
- ceramide-2 (C24) [Golgi] + 1-phosphatidyl-1D-myo-inositol (1-16:0, 2-16:1) [Golgi membrane] -> inositol-P-ceramide B (C24) [Golgi] + diglyceride (1-16:0, 2-16:1) [Golgi membrane]. IPC synthase (PI (1-16:0, 2-16:1) ceramide-2 (C24)) (EC 2.-.-.-), encoded by KEI1 and AUR1.
- ceramide-2 (C24) [Golgi] + 1-phosphatidyl-1D-myo-inositol (1-16:1, 2-16:1) [Golgi membrane] -> inositol-P-ceramide B (C24) [Golgi] + diglyceride (1-16:1, 2-16:1) [Golgi membrane]. IPC synthase (PI (1-16:1, 2-16:1) ceramide-2 (C24)) (EC 2.-.-.-), encoded by KEI1 and AUR1.
- ceramide-2 (C24) [Golgi] + 1-phosphatidyl-1D-myo-inositol (1-18:1, 2-16:1) [Golgi membrane] -> inositol-P-ceramide B (C24) [Golgi] + diglyceride (1-18:1, 2-16:1) [Golgi membrane]. IPC synthase (PI (1-18:1, 2-16:1) ceramide-2 (C24)) (EC 2.-.-.-), encoded by KEI1 and AUR1.
- ceramide-2 (C24) [Golgi] + 1-phosphatidyl-1D-myo-inositol (1-16:0, 2-18:1) [Golgi membrane] -> inositol-P-ceramide B (C24) [Golgi] + diglyceride (1-16:0, 2-18:1) [Golgi membrane]. IPC synthase (PI (1-16:0, 2-18:1) ceramide-2 (C24)) (EC 2.-.-.-), encoded by KEI1 and AUR1.
- ceramide-2 (C24) [Golgi] + 1-phosphatidyl-1D-myo-inositol (1-16:1, 2-18:1) [Golgi membrane] -> inositol-P-ceramide B (C24) [Golgi] + diglyceride (1-16:1, 2-18:1) [Golgi membrane]. IPC synthase (PI (1-16:1, 2-18:1) ceramide-2 (C24)) (EC 2.-.-.-), encoded by KEI1 and AUR1.
- ceramide-2 (C24) [Golgi] + 1-phosphatidyl-1D-myo-inositol (1-18:1, 2-18:1) [Golgi membrane] -> inositol-P-ceramide B (C24) [Golgi] + diglyceride (1-18:1, 2-18:1) [Golgi membrane]. IPC synthase (PI (1-18:1, 2-18:1) ceramide-2 (C24)) (EC 2.-.-.-), encoded by KEI1 and AUR1.
- ceramide-2 (C26) [Golgi] + 1-phosphatidyl-1D-myo-inositol (1-16:0, 2-16:1) [Golgi membrane] -> inositol-P-ceramide B (C26) [Golgi] + diglyceride (1-16:0, 2-16:1) [Golgi membrane]. IPC synthase (PI (1-16:0, 2-16:1) ceramide-2 (C26)) (EC 2.-.-.-), encoded by KEI1 and AUR1.
- ceramide-2 (C26) [Golgi] + 1-phosphatidyl-1D-myo-inositol (1-16:1, 2-16:1) [Golgi membrane] -> inositol-P-ceramide B (C26) [Golgi] + diglyceride (1-16:1, 2-16:1) [Golgi membrane]. IPC synthase (PI (1-16:1, 2-16:1) ceramide-2 (C26)) (EC 2.-.-.-), encoded by KEI1 and AUR1.
- ceramide-2 (C26) [Golgi] + 1-phosphatidyl-1D-myo-inositol (1-18:1, 2-16:1) [Golgi membrane] -> inositol-P-ceramide B (C26) [Golgi] + diglyceride (1-18:1, 2-16:1) [Golgi membrane]. IPC synthase (PI (1-18:1, 2-16:1) ceramide-2 (C26)) (EC 2.-.-.-), encoded by KEI1 and AUR1.
- ceramide-2 (C26) [Golgi] + 1-phosphatidyl-1D-myo-inositol (1-16:0, 2-18:1) [Golgi membrane] -> inositol-P-ceramide B (C26) [Golgi] + diglyceride (1-16:0, 2-18:1) [Golgi membrane]. IPC synthase (PI (1-16:0, 2-18:1) ceramide-2 (C26)) (EC 2.-.-.-), encoded by KEI1 and AUR1.
- ceramide-2 (C26) [Golgi] + 1-phosphatidyl-1D-myo-inositol (1-16:1, 2-18:1) [Golgi membrane] -> inositol-P-ceramide B (C26) [Golgi] + diglyceride (1-16:1, 2-18:1) [Golgi membrane]. IPC synthase (PI (1-16:1, 2-18:1) ceramide-2 (C26)) (EC 2.-.-.-), encoded by KEI1 and AUR1.
- ceramide-2 (C26) [Golgi] + 1-phosphatidyl-1D-myo-inositol (1-18:1, 2-18:1) [Golgi membrane] -> inositol-P-ceramide B (C26) [Golgi] + diglyceride (1-18:1, 2-18:1) [Golgi membrane]. IPC synthase (PI (1-18:1, 2-18:1) ceramide-2 (C26)) (EC 2.-.-.-), encoded by KEI1 and AUR1.
- mannosylinositol phosphorylceramide B' (C24) [Golgi] -> 1.07241 mannosylinositol phosphorylceramide backbone [Golgi] + 0.284483 C18:0 chain [cytoplasm] + 0.368644 C24:0 chain [cytoplasm]. mannosylinositol phosphorylceramide B' (C24) [Golgi] SLIME rxn, no gene assigned.
- mannosylinositol phosphorylceramide backbone [Golgi] -> mannosylinositol phosphorylceramide backbone [cytoplasm]. mannosylinositol phosphorylceramide transport, no gene assigned.
- mannosylinositol phosphorylceramide B' (C26) [Golgi] -> 1.10046 mannosylinositol phosphorylceramide backbone [Golgi] + 0.284483 C18:0 chain [cytoplasm] + 0.396698 C26:0 chain [cytoplasm]. mannosylinositol phosphorylceramide B' (C26) [Golgi] SLIME rxn, no gene assigned.
- mannosylinositol phosphorylceramide C (C24) [Golgi] -> 1.08841 mannosylinositol phosphorylceramide backbone [Golgi] + 0.284483 C18:0 chain [cytoplasm] + 0.368644 C24:0 chain [cytoplasm]. mannosylinositol phosphorylceramide C (C24) [Golgi] SLIME rxn, no gene assigned.
- mannosylinositol phosphorylceramide C (C26) [Golgi] -> 1.11646 mannosylinositol phosphorylceramide backbone [Golgi] + 0.284483 C18:0 chain [cytoplasm] + 0.396698 C26:0 chain [cytoplasm]. mannosylinositol phosphorylceramide C (C26) [Golgi] SLIME rxn, no gene assigned.
- mannosylinositol phosphorylceramide A (C24) [Golgi] -> 1.05641 mannosylinositol phosphorylceramide backbone [Golgi] + 0.284483 C18:0 chain [cytoplasm] + 0.368644 C24:0 chain [cytoplasm]. mannosylinositol phosphorylceramide A (C24) [Golgi] SLIME rxn, no gene assigned.
- mannosylinositol phosphorylceramide A (C26) [Golgi] -> 1.08446 mannosylinositol phosphorylceramide backbone [Golgi] + 0.284483 C18:0 chain [cytoplasm] + 0.396698 C26:0 chain [cytoplasm]. mannosylinositol phosphorylceramide A (C26) [Golgi] SLIME rxn, no gene assigned.
- mannosylinositol phosphorylceramide B (C24) [Golgi] -> 1.07241 mannosylinositol phosphorylceramide backbone [Golgi] + 0.284483 C18:0 chain [cytoplasm] + 0.368644 C24:0 chain [cytoplasm]. mannosylinositol phosphorylceramide B (C24) [Golgi] SLIME rxn, no gene assigned.
- mannosylinositol phosphorylceramide B (C26) [Golgi] -> 1.10046 mannosylinositol phosphorylceramide backbone [Golgi] + 0.284483 C18:0 chain [cytoplasm] + 0.396698 C26:0 chain [cytoplasm]. mannosylinositol phosphorylceramide B (C26) [Golgi] SLIME rxn, no gene assigned.
- mannosylinositol phosphorylceramide D (C24) [Golgi] -> 1.1044 mannosylinositol phosphorylceramide backbone [Golgi] + 0.284483 C18:0 chain [cytoplasm] + 0.368644 C24:0 chain [cytoplasm]. mannosylinositol phosphorylceramide D (C24) [Golgi] SLIME rxn, no gene assigned.
- mannosylinositol phosphorylceramide D (C26) [Golgi] -> 1.13246 mannosylinositol phosphorylceramide backbone [Golgi] + 0.284483 C18:0 chain [cytoplasm] + 0.396698 C26:0 chain [cytoplasm]. mannosylinositol phosphorylceramide D (C26) [Golgi] SLIME rxn, no gene assigned.
- 1-phosphatidyl-1D-myo-inositol (1-16:0, 2-16:1) -> 0.809028 1-phosphatidyl-1D-myo-inositol backbone + 0.256429 C16:0 chain + 0.254413 C16:1 chain in the cytoplasm. 1-phosphatidyl-1D-myo-inositol (1-16:0, 2-16:1) [cytoplasm] SLIME rxn, no gene assigned.
- 1-phosphatidyl-1D-myo-inositol (1-16:1, 2-16:1) -> 0.807012 1-phosphatidyl-1D-myo-inositol backbone + 0.508826 C16:1 chain in the cytoplasm. 1-phosphatidyl-1D-myo-inositol (1-16:1, 2-16:1) [cytoplasm] SLIME rxn, no gene assigned.
- 1-phosphatidyl-1D-myo-inositol (1-18:1, 2-16:1) -> 0.835066 1-phosphatidyl-1D-myo-inositol backbone + 0.254413 C16:1 chain + 0.282467 C18:1 chain in the cytoplasm. 1-phosphatidyl-1D-myo-inositol (1-18:1, 2-16:1) [cytoplasm] SLIME rxn, no gene assigned.
- 1-phosphatidyl-1D-myo-inositol (1-16:0, 2-18:1) -> 0.837082 1-phosphatidyl-1D-myo-inositol backbone + 0.256429 C16:0 chain + 0.282467 C18:1 chain in the cytoplasm. 1-phosphatidyl-1D-myo-inositol (1-16:0, 2-18:1) [cytoplasm] SLIME rxn, no gene assigned.
- 1-phosphatidyl-1D-myo-inositol (1-16:1, 2-18:1) -> 0.835066 1-phosphatidyl-1D-myo-inositol backbone + 0.254413 C16:1 chain + 0.282467 C18:1 chain in the cytoplasm. 1-phosphatidyl-1D-myo-inositol (1-16:1, 2-18:1) [cytoplasm] SLIME rxn, no gene assigned.
- 1-phosphatidyl-1D-myo-inositol (1-18:1, 2-18:1) -> 0.86312 1-phosphatidyl-1D-myo-inositol backbone + 0.564934 C18:1 chain in the cytoplasm. 1-phosphatidyl-1D-myo-inositol (1-18:1, 2-18:1) [cytoplasm] SLIME rxn, no gene assigned.
- ergosteryl palmitoleate [endoplasmic reticulum membrane] -> 0.633054 ergosterol ester backbone [endoplasmic reticulum membrane] + 0.254413 C16:1 chain [cytoplasm]. ergosteryl palmitoleate [endoplasmic reticulum membrane] SLIME rxn, no gene assigned.
- ergosterol ester backbone [endoplasmic reticulum membrane] -> ergosterol ester backbone [cytoplasm]. ergosterol ester transport, ER membrane-cytoplasm, no gene assigned.
- ergosterol ester backbone [cytoplasm] -> ergosterol ester backbone [endoplasmic reticulum membrane]. ergosterol ester transport, ER membrane-cytoplasm (reversible), no gene assigned.
- ergosteryl oleate [endoplasmic reticulum membrane] -> 0.661108 ergosterol ester backbone [endoplasmic reticulum membrane] + 0.282467 C18:1 chain [cytoplasm]. ergosteryl oleate [endoplasmic reticulum membrane] SLIME rxn, no gene assigned.
- palmitate -> 0.255421 fatty acid backbone + 0.256429 C16:0 chain in the cytoplasm. palmitate [cytoplasm] SLIME rxn, no gene assigned.
- phosphatidylcholine (1-16:0, 2-16:1) [endoplasmic reticulum membrane] -> 0.732035 phosphatidylcholine backbone [endoplasmic reticulum membrane] + 0.256429 C16:0 chain [cytoplasm] + 0.254413 C16:1 chain [cytoplasm]. phosphatidylcholine (1-16:0, 2-16:1) [endoplasmic reticulum membrane] SLIME rxn, no gene assigned.
- phosphatidylcholine backbone [endoplasmic reticulum membrane] -> phosphatidylcholine backbone [cytoplasm]. phosphatidylcholine transport, ER membrane-cytoplasm, no gene assigned.
- phosphatidylcholine backbone [cytoplasm] -> phosphatidylcholine backbone [endoplasmic reticulum membrane]. phosphatidylcholine transport, ER membrane-cytoplasm (reversible), no gene assigned.
- phosphatidylcholine (1-16:1, 2-16:1) [endoplasmic reticulum membrane] -> 0.730019 phosphatidylcholine backbone [endoplasmic reticulum membrane] + 0.508826 C16:1 chain [cytoplasm]. phosphatidylcholine (1-16:1, 2-16:1) [endoplasmic reticulum membrane] SLIME rxn, no gene assigned.
- phosphatidylcholine (1-18:0, 2-16:1) [endoplasmic reticulum membrane] -> 0.744089 phosphatidylcholine backbone [endoplasmic reticulum membrane] + 0.254413 C16:1 chain [cytoplasm] + 0.284483 C18:0 chain [cytoplasm]. phosphatidylcholine (1-18:0, 2-16:1) [endoplasmic reticulum membrane] SLIME rxn, no gene assigned.
- phosphatidylcholine (1-18:1, 2-16:1) [endoplasmic reticulum membrane] -> 0.742074 phosphatidylcholine backbone [endoplasmic reticulum membrane] + 0.254413 C16:1 chain [cytoplasm] + 0.282467 C18:1 chain [cytoplasm]. phosphatidylcholine (1-18:1, 2-16:1) [endoplasmic reticulum membrane] SLIME rxn, no gene assigned.
- phosphatidylcholine (1-16:0, 2-18:1) [endoplasmic reticulum membrane] -> 0.760089 phosphatidylcholine backbone [endoplasmic reticulum membrane] + 0.256429 C16:0 chain [cytoplasm] + 0.282467 C18:1 chain [cytoplasm]. phosphatidylcholine (1-16:0, 2-18:1) [endoplasmic reticulum membrane] SLIME rxn, no gene assigned.
- phosphatidylcholine (1-16:1, 2-18:1) [endoplasmic reticulum membrane] -> 0.758073 phosphatidylcholine backbone [endoplasmic reticulum membrane] + 0.254413 C16:1 chain [cytoplasm] + 0.282467 C18:1 chain [cytoplasm]. phosphatidylcholine (1-16:1, 2-18:1) [endoplasmic reticulum membrane] SLIME rxn, no gene assigned.
- phosphatidylcholine (1-18:0, 2-18:1) [endoplasmic reticulum membrane] -> 0.772143 phosphatidylcholine backbone [endoplasmic reticulum membrane] + 0.284483 C18:0 chain [cytoplasm] + 0.282467 C18:1 chain [cytoplasm]. phosphatidylcholine (1-18:0, 2-18:1) [endoplasmic reticulum membrane] SLIME rxn, no gene assigned.
- phosphatidylcholine (1-18:1, 2-18:1) [endoplasmic reticulum membrane] -> 0.770127 phosphatidylcholine backbone [endoplasmic reticulum membrane] + 0.564934 C18:1 chain [cytoplasm]. phosphatidylcholine (1-18:1, 2-18:1) [endoplasmic reticulum membrane] SLIME rxn, no gene assigned.
- phosphatidylethanolamine (1-16:0, 2-16:1) [endoplasmic reticulum membrane] -> 0.689954 phosphatidylethanolamine backbone [endoplasmic reticulum membrane] + 0.256429 C16:0 chain [cytoplasm] + 0.254413 C16:1 chain [cytoplasm]. phosphatidylethanolamine (1-16:0, 2-16:1) [endoplasmic reticulum membrane] SLIME rxn, no gene assigned.
- phosphatidylethanolamine backbone [endoplasmic reticulum membrane] -> phosphatidylethanolamine backbone [cytoplasm]. phosphatidylethanolamine transport, ER membrane-cytoplasm, no gene assigned.
- phosphatidylethanolamine backbone [cytoplasm] -> phosphatidylethanolamine backbone [endoplasmic reticulum membrane]. phosphatidylethanolamine transport, ER membrane-cytoplasm (reversible), no gene assigned.
- phosphatidylethanolamine (1-16:1, 2-16:1) [endoplasmic reticulum membrane] -> 0.687939 phosphatidylethanolamine backbone [endoplasmic reticulum membrane] + 0.508826 C16:1 chain [cytoplasm]. phosphatidylethanolamine (1-16:1, 2-16:1) [endoplasmic reticulum membrane] SLIME rxn, no gene assigned.
- phosphatidylethanolamine (1-18:0, 2-16:1) [endoplasmic reticulum membrane] -> 0.718008 phosphatidylethanolamine backbone [endoplasmic reticulum membrane] + 0.254413 C16:1 chain [cytoplasm] + 0.284483 C18:0 chain [cytoplasm]. phosphatidylethanolamine (1-18:0, 2-16:1) [endoplasmic reticulum membrane] SLIME rxn, no gene assigned.
- phosphatidylethanolamine (1-18:1, 2-16:1) [endoplasmic reticulum membrane] -> 0.715992 phosphatidylethanolamine backbone [endoplasmic reticulum membrane] + 0.254413 C16:1 chain [cytoplasm] + 0.282467 C18:1 chain [cytoplasm]. phosphatidylethanolamine (1-18:1, 2-16:1) [endoplasmic reticulum membrane] SLIME rxn, no gene assigned.
- phosphatidylethanolamine (1-16:0, 2-18:1) [endoplasmic reticulum membrane] -> 0.718008 phosphatidylethanolamine backbone [endoplasmic reticulum membrane] + 0.256429 C16:0 chain [cytoplasm] + 0.282467 C18:1 chain [cytoplasm]. phosphatidylethanolamine (1-16:0, 2-18:1) [endoplasmic reticulum membrane] SLIME rxn, no gene assigned.
- phosphatidylethanolamine (1-16:1, 2-18:1) [endoplasmic reticulum membrane] -> 0.715992 phosphatidylethanolamine backbone [endoplasmic reticulum membrane] + 0.254413 C16:1 chain [cytoplasm] + 0.282467 C18:1 chain [cytoplasm]. phosphatidylethanolamine (1-16:1, 2-18:1) [endoplasmic reticulum membrane] SLIME rxn, no gene assigned.
- phosphatidylethanolamine (1-18:0, 2-18:1) [endoplasmic reticulum membrane] -> 0.746062 phosphatidylethanolamine backbone [endoplasmic reticulum membrane] + 0.284483 C18:0 chain [cytoplasm] + 0.282467 C18:1 chain [cytoplasm]. phosphatidylethanolamine (1-18:0, 2-18:1) [endoplasmic reticulum membrane] SLIME rxn, no gene assigned.
- phosphatidylethanolamine (1-18:1, 2-18:1) [endoplasmic reticulum membrane] -> 0.744046 phosphatidylethanolamine backbone [endoplasmic reticulum membrane] + 0.564934 C18:1 chain [cytoplasm]. phosphatidylethanolamine (1-18:1, 2-18:1) [endoplasmic reticulum membrane] SLIME rxn, no gene assigned.
- triglyceride (1-16:0, 2-16:1, 3-16:0) [endoplasmic reticulum membrane] -> 0.80532 triglyceride backbone [endoplasmic reticulum membrane] + 0.512858 C16:0 chain [cytoplasm] + 0.254413 C16:1 chain [cytoplasm]. triglyceride (1-16:0, 2-16:1, 3-16:0) [endoplasmic reticulum membrane] SLIME rxn, no gene assigned.
- triglyceride backbone [endoplasmic reticulum membrane] -> triglyceride backbone [cytoplasm]. triglyceride transport, ER membrane-cytoplasm, no gene assigned.
- triglyceride backbone [cytoplasm] -> triglyceride backbone [endoplasmic reticulum membrane]. triglyceride transport, ER membrane-cytoplasm (reversible), no gene assigned.
- triglyceride (1-16:0, 2-18:1, 3-16:0) [endoplasmic reticulum membrane] -> 0.833373 triglyceride backbone [endoplasmic reticulum membrane] + 0.512858 C16:0 chain [cytoplasm] + 0.282467 C18:1 chain [cytoplasm]. triglyceride (1-16:0, 2-18:1, 3-16:0) [endoplasmic reticulum membrane] SLIME rxn, no gene assigned.
- triglyceride (1-16:1, 2-16:1, 3-16:0) [endoplasmic reticulum membrane] -> 0.803304 triglyceride backbone [endoplasmic reticulum membrane] + 0.256429 C16:0 chain [cytoplasm] + 0.508826 C16:1 chain [cytoplasm]. triglyceride (1-16:1, 2-16:1, 3-16:0) [endoplasmic reticulum membrane] SLIME rxn, no gene assigned.
- triglyceride (1-16:1, 2-18:1, 3-16:0) [endoplasmic reticulum membrane] -> 0.831358 triglyceride backbone [endoplasmic reticulum membrane] + 0.256429 C16:0 chain [cytoplasm] + 0.254413 C16:1 chain [cytoplasm] + 0.282467 C18:1 chain [cytoplasm]. triglyceride (1-16:1, 2-18:1, 3-16:0) [endoplasmic reticulum membrane] SLIME rxn, no gene assigned.
- triglyceride (1-18:0, 2-16:1, 3-16:0) [endoplasmic reticulum membrane] -> 0.833373 triglyceride backbone [endoplasmic reticulum membrane] + 0.256429 C16:0 chain [cytoplasm] + 0.254413 C16:1 chain [cytoplasm] + 0.284483 C18:0 chain [cytoplasm]. triglyceride (1-18:0, 2-16:1, 3-16:0) [endoplasmic reticulum membrane] SLIME rxn, no gene assigned.
- triglyceride (1-18:0, 2-18:1, 3-16:0) [endoplasmic reticulum membrane] -> 0.861427 triglyceride backbone [endoplasmic reticulum membrane] + 0.256429 C16:0 chain [cytoplasm] + 0.284483 C18:0 chain [cytoplasm] + 0.282467 C18:1 chain [cytoplasm]. triglyceride (1-18:0, 2-18:1, 3-16:0) [endoplasmic reticulum membrane] SLIME rxn, no gene assigned.
- triglyceride (1-18:1, 2-16:1, 3-16:0) [endoplasmic reticulum membrane] -> 0.831358 triglyceride backbone [endoplasmic reticulum membrane] + 0.256429 C16:0 chain [cytoplasm] + 0.254413 C16:1 chain [cytoplasm] + 0.282467 C18:1 chain [cytoplasm]. triglyceride (1-18:1, 2-16:1, 3-16:0) [endoplasmic reticulum membrane] SLIME rxn, no gene assigned.
- triglyceride (1-18:1, 2-18:1, 3-16:0) [endoplasmic reticulum membrane] -> 0.859411 triglyceride backbone [endoplasmic reticulum membrane] + 0.256429 C16:0 chain [cytoplasm] + 0.564934 C18:1 chain [cytoplasm]. triglyceride (1-18:1, 2-18:1, 3-16:0) [endoplasmic reticulum membrane] SLIME rxn, no gene assigned.
- triglyceride (1-16:0, 2-16:1, 3-16:1) [endoplasmic reticulum membrane] -> 0.803304 triglyceride backbone [endoplasmic reticulum membrane] + 0.256429 C16:0 chain [cytoplasm] + 0.508826 C16:1 chain [cytoplasm]. triglyceride (1-16:0, 2-16:1, 3-16:1) [endoplasmic reticulum membrane] SLIME rxn, no gene assigned.
- triglyceride (1-16:0, 2-18:1, 3-16:1) [endoplasmic reticulum membrane] -> 0.831358 triglyceride backbone [endoplasmic reticulum membrane] + 0.256429 C16:0 chain [cytoplasm] + 0.254413 C16:1 chain [cytoplasm] + 0.282467 C18:1 chain [cytoplasm]. triglyceride (1-16:0, 2-18:1, 3-16:1) [endoplasmic reticulum membrane] SLIME rxn, no gene assigned.
- triglyceride (1-16:1, 2-16:1, 3-16:1) [endoplasmic reticulum membrane] -> 0.801288 triglyceride backbone [endoplasmic reticulum membrane] + 0.763239 C16:1 chain [cytoplasm]. triglyceride (1-16:1, 2-16:1, 3-16:1) [endoplasmic reticulum membrane] SLIME rxn, no gene assigned.
- triglyceride (1-16:1, 2-18:1, 3-16:1) [endoplasmic reticulum membrane] -> 0.829342 triglyceride backbone [endoplasmic reticulum membrane] + 0.508826 C16:1 chain [cytoplasm] + 0.282467 C18:1 chain [cytoplasm]. triglyceride (1-16:1, 2-18:1, 3-16:1) [endoplasmic reticulum membrane] SLIME rxn, no gene assigned.
- triglyceride (1-18:0, 2-16:1, 3-16:1) [endoplasmic reticulum membrane] -> 0.831358 triglyceride backbone [endoplasmic reticulum membrane] + 0.508826 C16:1 chain [cytoplasm] + 0.284483 C18:0 chain [cytoplasm]. triglyceride (1-18:0, 2-16:1, 3-16:1) [endoplasmic reticulum membrane] SLIME rxn, no gene assigned.
- triglyceride (1-18:0, 2-18:1, 3-16:1) [endoplasmic reticulum membrane] -> 0.859411 triglyceride backbone [endoplasmic reticulum membrane] + 0.254413 C16:1 chain [cytoplasm] + 0.284483 C18:0 chain [cytoplasm] + 0.282467 C18:1 chain [cytoplasm]. triglyceride (1-18:0, 2-18:1, 3-16:1) [endoplasmic reticulum membrane] SLIME rxn, no gene assigned.
- triglyceride (1-18:1, 2-16:1, 3-16:1) [endoplasmic reticulum membrane] -> 0.829342 triglyceride backbone [endoplasmic reticulum membrane] + 0.508826 C16:1 chain [cytoplasm] + 0.282467 C18:1 chain [cytoplasm]. triglyceride (1-18:1, 2-16:1, 3-16:1) [endoplasmic reticulum membrane] SLIME rxn, no gene assigned.
- triglyceride (1-18:1, 2-18:1, 3-16:1) [endoplasmic reticulum membrane] -> 0.857395 triglyceride backbone [endoplasmic reticulum membrane] + 0.254413 C16:1 chain [cytoplasm] + 0.564934 C18:1 chain [cytoplasm]. triglyceride (1-18:1, 2-18:1, 3-16:1) [endoplasmic reticulum membrane] SLIME rxn, no gene assigned.
- triglyceride (1-16:0, 2-16:1, 3-18:0) [endoplasmic reticulum membrane] -> 0.833373 triglyceride backbone [endoplasmic reticulum membrane] + 0.256429 C16:0 chain [cytoplasm] + 0.254413 C16:1 chain [cytoplasm] + 0.284483 C18:0 chain [cytoplasm]. triglyceride (1-16:0, 2-16:1, 3-18:0) [endoplasmic reticulum membrane] SLIME rxn, no gene assigned.
- triglyceride (1-16:0, 2-18:1, 3-18:0) [endoplasmic reticulum membrane] -> 0.861427 triglyceride backbone [endoplasmic reticulum membrane] + 0.256429 C16:0 chain [cytoplasm] + 0.284483 C18:0 chain [cytoplasm] + 0.282467 C18:1 chain [cytoplasm]. triglyceride (1-16:0, 2-18:1, 3-18:0) [endoplasmic reticulum membrane] SLIME rxn, no gene assigned.
- triglyceride (1-16:1, 2-16:1, 3-18:0) [endoplasmic reticulum membrane] -> 0.831358 triglyceride backbone [endoplasmic reticulum membrane] + 0.508826 C16:1 chain [cytoplasm] + 0.284483 C18:0 chain [cytoplasm]. triglyceride (1-16:1, 2-16:1, 3-18:0) [endoplasmic reticulum membrane] SLIME rxn, no gene assigned.
- triglyceride (1-16:1, 2-18:1, 3-18:0) [endoplasmic reticulum membrane] -> 0.859411 triglyceride backbone [endoplasmic reticulum membrane] + 0.254413 C16:1 chain [cytoplasm] + 0.284483 C18:0 chain [cytoplasm] + 0.282467 C18:1 chain [cytoplasm]. triglyceride (1-16:1, 2-18:1, 3-18:0) [endoplasmic reticulum membrane] SLIME rxn, no gene assigned.
- triglyceride (1-18:0, 2-16:1, 3-18:0) [endoplasmic reticulum membrane] -> 0.861427 triglyceride backbone [endoplasmic reticulum membrane] + 0.254413 C16:1 chain [cytoplasm] + 0.568965 C18:0 chain [cytoplasm]. triglyceride (1-18:0, 2-16:1, 3-18:0) [endoplasmic reticulum membrane] SLIME rxn, no gene assigned.
- triglyceride (1-18:0, 2-18:1, 3-18:0) [endoplasmic reticulum membrane] -> 0.889481 triglyceride backbone [endoplasmic reticulum membrane] + 0.568965 C18:0 chain [cytoplasm] + 0.282467 C18:1 chain [cytoplasm]. triglyceride (1-18:0, 2-18:1, 3-18:0) [endoplasmic reticulum membrane] SLIME rxn, no gene assigned.
- triglyceride (1-18:1, 2-16:1, 3-18:0) [endoplasmic reticulum membrane] -> 0.859411 triglyceride backbone [endoplasmic reticulum membrane] + 0.254413 C16:1 chain [cytoplasm] + 0.284483 C18:0 chain [cytoplasm] + 0.282467 C18:1 chain [cytoplasm]. triglyceride (1-18:1, 2-16:1, 3-18:0) [endoplasmic reticulum membrane] SLIME rxn, no gene assigned.
- triglyceride (1-18:1, 2-18:1, 3-18:0) [endoplasmic reticulum membrane] -> 0.887465 triglyceride backbone [endoplasmic reticulum membrane] + 0.284483 C18:0 chain [cytoplasm] + 0.564934 C18:1 chain [cytoplasm]. triglyceride (1-18:1, 2-18:1, 3-18:0) [endoplasmic reticulum membrane] SLIME rxn, no gene assigned.
- triglyceride (1-16:0, 2-16:1, 3-18:1) [endoplasmic reticulum membrane] -> 0.831358 triglyceride backbone [endoplasmic reticulum membrane] + 0.256429 C16:0 chain [cytoplasm] + 0.254413 C16:1 chain [cytoplasm] + 0.282467 C18:1 chain [cytoplasm]. triglyceride (1-16:0, 2-16:1, 3-18:1) [endoplasmic reticulum membrane] SLIME rxn, no gene assigned.
- triglyceride (1-16:0, 2-18:1, 3-18:1) [endoplasmic reticulum membrane] -> 0.859411 triglyceride backbone [endoplasmic reticulum membrane] + 0.256429 C16:0 chain [cytoplasm] + 0.564934 C18:1 chain [cytoplasm]. triglyceride (1-16:0, 2-18:1, 3-18:1) [endoplasmic reticulum membrane] SLIME rxn, no gene assigned.
- triglyceride (1-16:1, 2-16:1, 3-18:1) [endoplasmic reticulum membrane] -> 0.829342 triglyceride backbone [endoplasmic reticulum membrane] + 0.508826 C16:1 chain [cytoplasm] + 0.282467 C18:1 chain [cytoplasm]. triglyceride (1-16:1, 2-16:1, 3-18:1) [endoplasmic reticulum membrane] SLIME rxn, no gene assigned.
- triglyceride (1-16:1, 2-18:1, 3-18:1) [endoplasmic reticulum membrane] -> 0.857395 triglyceride backbone [endoplasmic reticulum membrane] + 0.254413 C16:1 chain [cytoplasm] + 0.564934 C18:1 chain [cytoplasm]. triglyceride (1-16:1, 2-18:1, 3-18:1) [endoplasmic reticulum membrane] SLIME rxn, no gene assigned.
- triglyceride (1-18:0, 2-16:1, 3-18:1) [endoplasmic reticulum membrane] -> 0.859411 triglyceride backbone [endoplasmic reticulum membrane] + 0.254413 C16:1 chain [cytoplasm] + 0.284483 C18:0 chain [cytoplasm] + 0.282467 C18:1 chain [cytoplasm]. triglyceride (1-18:0, 2-16:1, 3-18:1) [endoplasmic reticulum membrane] SLIME rxn, no gene assigned.
- triglyceride (1-18:0, 2-18:1, 3-18:1) [endoplasmic reticulum membrane] -> 0.887465 triglyceride backbone [endoplasmic reticulum membrane] + 0.284483 C18:0 chain [cytoplasm] + 0.564934 C18:1 chain [cytoplasm]. triglyceride (1-18:0, 2-18:1, 3-18:1) [endoplasmic reticulum membrane] SLIME rxn, no gene assigned.
- triglyceride (1-18:1, 2-16:1, 3-18:1) [endoplasmic reticulum membrane] -> 0.857395 triglyceride backbone [endoplasmic reticulum membrane] + 0.254413 C16:1 chain [cytoplasm] + 0.564934 C18:1 chain [cytoplasm]. triglyceride (1-18:1, 2-16:1, 3-18:1) [endoplasmic reticulum membrane] SLIME rxn, no gene assigned.
- triglyceride (1-18:1, 2-18:1, 3-18:1) [endoplasmic reticulum membrane] -> 0.885449 triglyceride backbone [endoplasmic reticulum membrane] + 0.8474 C18:1 chain [cytoplasm]. triglyceride (1-18:1, 2-18:1, 3-18:1) [endoplasmic reticulum membrane] SLIME rxn, no gene assigned.
- (1->3)-beta-D-glucan [cell envelope] -> (1->3)-beta-D-glucan [cytoplasm]. (1->3)-beta-D-glucan transport, no gene assigned.
- (1->3)-beta-D-glucan [cytoplasm] -> (1->3)-beta-D-glucan [cell envelope]. (1->3)-beta-D-glucan transport (reversible), no gene assigned.
- 1D-myo-inositol 1-phosphate [endoplasmic reticulum] -> 1D-myo-inositol 1-phosphate [cytoplasm]. 1D-myo-inositol 1-phosphate transport, no gene assigned.
- 1D-myo-inositol 1-phosphate [cytoplasm] -> 1D-myo-inositol 1-phosphate [endoplasmic reticulum]. 1D-myo-inositol 1-phosphate transport (reversible), no gene assigned.
- 7-phospho-2-dehydro-3-deoxy-D-arabino-heptonic acid [cytoplasm] -> 7-phospho-2-dehydro-3-deoxy-D-arabino-heptonic acid [mitochondrion]. 2-dehydro-3-deoxy-D-arabino-heptonate7-phohsphate transport, no gene assigned.
- 7-phospho-2-dehydro-3-deoxy-D-arabino-heptonic acid [mitochondrion] -> 7-phospho-2-dehydro-3-deoxy-D-arabino-heptonic acid [cytoplasm]. 2-dehydro-3-deoxy-D-arabino-heptonate7-phohsphate transport (reversible), no gene assigned.
- 2-dehydropantoate [cytoplasm] -> 2-dehydropantoate [mitochondrion]. 2-dehydropantoate transport, no gene assigned.
- 2-dehydropantoate [mitochondrion] -> 2-dehydropantoate [cytoplasm]. 2-dehydropantoate transport (reversible), no gene assigned.
- 2-isopropylmalate [cytoplasm] -> 2-isopropylmalate [extracellular]. 2-isopropylmalate transport, no gene assigned.
- 2-isopropylmalate [extracellular] -> 2-isopropylmalate [cytoplasm]. 2-isopropylmalate transport (reversible), no gene assigned.
- 2-isopropylmalate [cytoplasm] -> 2-isopropylmalate [mitochondrion]. 2-isopropylmalate transport, encoded by OAC1.
- 2-isopropylmalate [mitochondrion] -> 2-isopropylmalate [cytoplasm]. 2-isopropylmalate transport (reversible), encoded by OAC1.
- 2-methylbutanol [cytoplasm] -> 2-methylbutanol [extracellular]. 2-methyl-1-butanol transport, no gene assigned.
- 2-methylbutanol [extracellular] -> 2-methylbutanol [cytoplasm]. 2-methyl-1-butanol transport (reversible), no gene assigned.
- 2-methylbutanol [cytoplasm] -> 2-methylbutanol [mitochondrion]. 2-methyl-1-butanol transport, no gene assigned.
- 2-methylbutanol [mitochondrion] -> 2-methylbutanol [cytoplasm]. 2-methyl-1-butanol transport (reversible), no gene assigned.
- 2-methylbutanal [cytoplasm] -> 2-methylbutanal [extracellular]. 2-methylbutanal transport, no gene assigned.
- 2-methylbutanal [extracellular] -> 2-methylbutanal [cytoplasm]. 2-methylbutanal transport (reversible), no gene assigned.
- 2-methylbutanal [cytoplasm] -> 2-methylbutanal [mitochondrion]. 2-methylbutanal transport, no gene assigned.
- 2-methylbutanal [mitochondrion] -> 2-methylbutanal [cytoplasm]. 2-methylbutanal transport (reversible), no gene assigned.
- isobutyraldehyde [cytoplasm] -> isobutyraldehyde [extracellular]. 2-methylpropanal transport, no gene assigned.
- isobutyraldehyde [extracellular] -> isobutyraldehyde [cytoplasm]. 2-methylpropanal transport (reversible), no gene assigned.
- isobutyraldehyde [cytoplasm] -> isobutyraldehyde [mitochondrion]. 2-methylpropanal transport, no gene assigned.
- isobutyraldehyde [mitochondrion] -> isobutyraldehyde [cytoplasm]. 2-methylpropanal transport (reversible), no gene assigned.
- 2-phenylethanol [extracellular] -> 2-phenylethanol [cytoplasm]. 2-phenylethanol transport, no gene assigned.
- 2-phenylethanol [cytoplasm] -> 2-phenylethanol [extracellular]. 2-phenylethanol transport (reversible), no gene assigned.